RNA biosynthesis > RNA polymerase II-dependent transcription > transcription initiation > TFIIh basal transcription factor complex > core module > component TFB2
Citrus clementina, MapMan bin assignment (PLAZA 5.0)

Identifier: 15.3.3.5.1.5
Parent bin: RNA biosynthesis > RNA polymerase II-dependent transcription > transcription initiation > TFIIh basal transcription factor complex > core module

Genes assigned to this bin (1):
- LOC18055861 (general transcription and DNA repair factor IIH subunit TFB2)
